A KEGG organism pathway
Organism: Serinicoccus hydrothermalis (Prokaryotes > Bacteria > Actinomycetota > Serinicoccus)
Derived from the reference map by orthology, which does not show that the pathway is active here.

Reaction sequence 1
(1) 5-Phospho-alpha-D-ribose 1-diphosphate + L-Glutamine => 5-Phosphoribosylamine. 5-Phosphoribosylamine + Diphosphate + L-Glutamate <=> L-Glutamine + 5-Phospho-alpha-D-ribose 1-diphosphate + H2O (R01072, EC 2.4.2.14). Catalysed by amidophosphoribosyltransferase: SGUI_2523.
(2) 5-Phosphoribosylamine => 5'-Phosphoribosylglycinamide. ATP + 5-Phosphoribosylamine + Glycine <=> ADP + Orthophosphate + 5'-Phosphoribosylglycinamide (R04144, EC 6.3.4.13). Catalysed by phosphoribosylamine---glycine ligase: SGUI_1525.
(3) 5'-Phosphoribosylglycinamide => 5'-Phosphoribosyl-N-formylglycinamide. 10-Formyltetrahydrofolate + 5'-Phosphoribosylglycinamide <=> Tetrahydrofolate + 5'-Phosphoribosyl-N-formylglycinamide (R04325, EC 2.1.2.2). Catalysed by phosphoribosylglycinamide formyltransferase 1: SGUI_3076.
(4) 5'-Phosphoribosyl-N-formylglycinamide => 2-(Formamido)-N1-(5'-phosphoribosyl)acetamidine. ATP + 5'-Phosphoribosyl-N-formylglycinamide + L-Glutamine + H2O <=> ADP + Orthophosphate + 2-(Formamido)-N1-(5'-phosphoribosyl)acetamidine + L-Glutamate (R04463, EC 6.3.5.3). Catalysed by phosphoribosylformylglycinamidine synthase: SGUI_1527.
(5) 2-(Formamido)-N1-(5'-phosphoribosyl)acetamidine => Aminoimidazole ribotide. ATP + 2-(Formamido)-N1-(5'-phosphoribosyl)acetamidine <=> ADP + Orthophosphate + Aminoimidazole ribotide (R04208, EC 6.3.3.1). Catalysed by phosphoribosylformylglycinamidine cyclo-ligase: SGUI_2525.
(6) Aminoimidazole ribotide => 5-Carboxyamino-1-(5-phospho-D-ribosyl)imidazole. ATP + Aminoimidazole ribotide + HCO3- <=> ADP + Orthophosphate + 5-Carboxyamino-1-(5-phospho-D-ribosyl)imidazole (R07404, EC 6.3.4.18). Catalysed by 5-(carboxyamino)imidazole ribonucleotide synthase: SGUI_1044.
(7) 5-Carboxyamino-1-(5-phospho-D-ribosyl)imidazole <=> 1-(5-Phospho-D-ribosyl)-5-amino-4-imidazolecarboxylate (R07405, EC 5.4.99.18). Catalysed by 5-(carboxyamino)imidazole ribonucleotide mutase: SGUI_1043.
(8) 1-(5-Phospho-D-ribosyl)-5-amino-4-imidazolecarboxylate <=> 1-(5'-Phosphoribosyl)-5-amino-4-(N-succinocarboxamide)-imidazole. ATP + 1-(5-Phospho-D-ribosyl)-5-amino-4-imidazolecarboxylate + L-Aspartate <=> ADP + Orthophosphate + 1-(5'-Phosphoribosyl)-5-amino-4-(N-succinocarboxamide)-imidazole (R04591, EC 6.3.2.6). Catalysed by phosphoribosylaminoimidazole-succinocarboxamide synthase: SGUI_1526.
(9) 1-(5'-Phosphoribosyl)-5-amino-4-(N-succinocarboxamide)-imidazole <=> 1-(5'-Phosphoribosyl)-5-amino-4-imidazolecarboxamide. 1-(5'-Phosphoribosyl)-5-amino-4-(N-succinocarboxamide)-imidazole <=> Fumarate + 1-(5'-Phosphoribosyl)-5-amino-4-imidazolecarboxamide (R04559, EC 4.3.2.2). Catalysed by adenylosuccinate lyase: SGUI_1649.
(10) 1-(5'-Phosphoribosyl)-5-amino-4-imidazolecarboxamide => 1-(5'-Phosphoribosyl)-5-formamido-4-imidazolecarboxamide. 10-Formyltetrahydrofolate + 1-(5'-Phosphoribosyl)-5-amino-4-imidazolecarboxamide <=> Tetrahydrofolate + 1-(5'-Phosphoribosyl)-5-formamido-4-imidazolecarboxamide (R04560, EC 2.1.2.3). Catalysed by phosphoribosylaminoimidazolecarboxamide formyltransferase / IMP cyclohydrolase: SGUI_3078.
(11) 1-(5'-Phosphoribosyl)-5-formamido-4-imidazolecarboxamide <=> IMP. IMP + H2O <=> 1-(5'-Phosphoribosyl)-5-formamido-4-imidazolecarboxamide (R01127, EC 3.5.4.10). Catalysed by phosphoribosylaminoimidazolecarboxamide formyltransferase / IMP cyclohydrolase: SGUI_3078.

Reaction sequence 2 (genes listed for only part of it)
(1) AMP => IMP. Reaction R00181. No gene is listed for this step.
(2) IMP => Inosine. IMP + H2O <=> Inosine + Orthophosphate (R01126, EC 3.1.3.5). Catalysed by 5'-nucleotidase: SGUI_1724; 5'-nucleotidase: SGUI_0527.
(3) From the substrate of step 1: AMP => Adenosine. AMP + H2O <=> Adenosine + Orthophosphate (R00183, EC 3.1.3.5). Catalysed by 5'-nucleotidase: SGUI_1724; 5'-nucleotidase: SGUI_0527.
(4) Adenosine => Inosine. Adenosine + H2O <=> Inosine + Ammonia (R01560, EC 3.5.4.4). Catalysed by adenosine deaminase: SGUI_2863, SGUI_3102; purine-nucleoside/S-methyl-5'-thioadenosine phosphorylase / adenosine deaminase: SGUI_0874.
(5) Inosine <=> Hypoxanthine. Inosine + Orthophosphate <=> Hypoxanthine + alpha-D-Ribose 1-phosphate (R01863, EC 2.4.2.1). Catalysed by purine-nucleoside phosphorylase: SGUI_3114; purine-nucleoside phosphorylase: SGUI_1622; purine-nucleoside/S-methyl-5'-thioadenosine phosphorylase / adenosine deaminase: SGUI_0874.
(6) Hypoxanthine => Xanthine. Hypoxanthine + NAD+ + H2O <=> Xanthine + NADH + H+ (R01768, EC 1.17.1.4). Catalysed by xanthine dehydrogenase YagR molybdenum-binding subunit: SGUI_2032; xanthine dehydrogenase YagS FAD-binding subunit: SGUI_2031; xanthine dehydrogenase small subunit: SGUI_2213; xanthine dehydrogenase large subunit: SGUI_2214; xanthine dehydrogenase YagT iron-sulfur-binding subunit: SGUI_2030.
(7) Xanthine => Urate. Xanthine + NAD+ + H2O <=> Urate + NADH + H+ (R02103, EC 1.17.1.4). Catalysed by xanthine dehydrogenase YagR molybdenum-binding subunit: SGUI_2032; xanthine dehydrogenase YagS FAD-binding subunit: SGUI_2031; xanthine dehydrogenase small subunit: SGUI_2213; xanthine dehydrogenase large subunit: SGUI_2214; xanthine dehydrogenase YagT iron-sulfur-binding subunit: SGUI_2030.

Reaction sequence 3
(1) IMP => Xanthosine 5'-phosphate. IMP + NAD+ + H2O <=> Xanthosine 5'-phosphate + NADH + H+ (R01130, EC 1.1.1.205). Catalysed by IMP dehydrogenase: SGUI_3059, SGUI_3060.
(2) Xanthosine 5'-phosphate => GMP. ATP + Xanthosine 5'-phosphate + Ammonia <=> AMP + Diphosphate + GMP (R01230, EC 6.3.5.2). Catalysed by GMP synthase (glutamine-hydrolysing): SGUI_2326, SGUI_2982, SGUI_3064. Alternatively: ATP + Xanthosine 5'-phosphate + L-Glutamine + H2O <=> AMP + Diphosphate + GMP + L-Glutamate (R01231, EC 6.3.5.2). Catalysed by GMP synthase (glutamine-hydrolysing): SGUI_2326, SGUI_2982, SGUI_3064.
(3) GMP <=> GDP. ATP + GMP <=> ADP + GDP (R00332, EC 2.7.4.8). Catalysed by guanylate kinase: SGUI_0198.
(4) GDP <=> GTP. ATP + GDP <=> ADP + GTP (R00330, EC 2.7.4.6). Catalysed by nucleoside-diphosphate kinase: SGUI_1088.

Reaction sequence 4
(1) IMP => N6-(1,2-Dicarboxyethyl)-AMP. GTP + IMP + L-Aspartate <=> GDP + Orthophosphate + N6-(1,2-Dicarboxyethyl)-AMP (R01135, EC 6.3.4.4). Catalysed by adenylosuccinate synthase: SGUI_1536.
(2) N6-(1,2-Dicarboxyethyl)-AMP => AMP. N6-(1,2-Dicarboxyethyl)-AMP <=> Fumarate + AMP (R01083, EC 4.3.2.2). Catalysed by adenylosuccinate lyase: SGUI_1649.
(3) AMP <=> ADP. ATP + AMP <=> 2 ADP (R00127, EC 2.7.4.3). Catalysed by adenylate kinase: SGUI_2922.
(4) ADP <=> ATP. ATP + NDP <=> ADP + Nucleoside triphosphate (R00331, EC 2.7.4.6). Catalysed by nucleoside-diphosphate kinase: SGUI_1088.

Reaction sequence 5
(1) ADP => dADP. dADP + Thioredoxin disulfide + H2O <=> Thioredoxin + ADP (R02017, EC 1.17.4.1). Catalysed by ribonucleoside-diphosphate reductase alpha chain: SGUI_0534, SGUI_0947; ribonucleoside-diphosphate reductase beta chain: SGUI_0535.
(2) dADP <=> dATP. ATP + dADP <=> ADP + dATP (R01137, EC 2.7.4.6). Catalysed by nucleoside-diphosphate kinase: SGUI_1088.
(3) New starting compound: GDP => dGDP. dGDP + Thioredoxin disulfide + H2O <=> GDP + Thioredoxin (R02019, EC 1.17.4.1). Catalysed by ribonucleoside-diphosphate reductase alpha chain: SGUI_0534, SGUI_0947; ribonucleoside-diphosphate reductase beta chain: SGUI_0535.
(4) dGDP <=> dGTP. ATP + dGDP <=> ADP + dGTP (R01857, EC 2.7.4.6). Catalysed by nucleoside-diphosphate kinase: SGUI_1088.
(5) New starting compound: CDP => dCDP. dCDP + Thioredoxin disulfide + H2O <=> Thioredoxin + CDP (R02024, EC 1.17.4.1). Catalysed by ribonucleoside-diphosphate reductase alpha chain: SGUI_0534, SGUI_0947; ribonucleoside-diphosphate reductase beta chain: SGUI_0535.
(6) dCDP => dCTP. ATP + dCDP <=> ADP + dCTP (R02326, EC 2.7.4.6). Catalysed by nucleoside-diphosphate kinase: SGUI_1088.
(7) New starting compound: UDP => dUDP. dUDP + Thioredoxin disulfide + H2O <=> Thioredoxin + UDP (R02018, EC 1.17.4.1). Catalysed by ribonucleoside-diphosphate reductase alpha chain: SGUI_0534, SGUI_0947; ribonucleoside-diphosphate reductase beta chain: SGUI_0535.
(8) dUDP => dUTP. ATP + dUDP <=> ADP + dUTP (R02331, EC 2.7.4.6). Catalysed by nucleoside-diphosphate kinase: SGUI_1088.

Reaction sequence 6
(1) GMP => Guanosine. GMP + H2O <=> Guanosine + Orthophosphate (R01227, EC 3.1.3.5). Catalysed by 5'-nucleotidase: SGUI_1724; 5'-nucleotidase: SGUI_0527.
(2) Guanosine <=> Guanine. Guanosine + Orthophosphate <=> Guanine + alpha-D-Ribose 1-phosphate (R02147, EC 2.4.2.1). Catalysed by purine-nucleoside phosphorylase: SGUI_3114; purine-nucleoside phosphorylase: SGUI_1622; purine-nucleoside/S-methyl-5'-thioadenosine phosphorylase / adenosine deaminase: SGUI_0874.
(3) Guanine => Xanthine. Guanine + H2O <=> Xanthine + Ammonia (R01676, EC 3.5.4.3). Catalysed by guanine deaminase: SGUI_2216.
(4) Xanthine => Urate. Reaction R02103 (SGUI_2032, SGUI_2031, SGUI_2213, SGUI_2214, SGUI_2030), as in step 7 of reaction sequence 2.

Reaction sequence 7 (genes listed for only part of it)
(1) Xanthine => Urate. Reaction R02103 (SGUI_2032, SGUI_2031, SGUI_2213, SGUI_2214, SGUI_2030), as in step 7 of reaction sequence 2.
(2) Urate => 5-Hydroxyisourate. Urate + Oxygen + H2O <=> 5-Hydroxyisourate + Hydrogen peroxide (R02106, EC 1.7.3.3). Catalysed by urate oxidase: SGUI_2186.
(3) 5-Hydroxyisourate => 5-Hydroxy-2-oxo-4-ureido-2,5-dihydro-1H-imidazole-5-carboxylate. 5-Hydroxyisourate + H2O <=> 5-Hydroxy-2-oxo-4-ureido-2,5-dihydro-1H-imidazole-5-carboxylate (R06601, EC 3.5.2.17). Catalysed by 5-hydroxyisourate hydrolase: SGUI_2187.
(4) 5-Hydroxy-2-oxo-4-ureido-2,5-dihydro-1H-imidazole-5-carboxylate => (S)-Allantoin. 5-Hydroxy-2-oxo-4-ureido-2,5-dihydro-1H-imidazole-5-carboxylate <=> (S)-Allantoin + CO2 (R06604, EC 4.1.1.97). Catalysed by 2-oxo-4-hydroxy-4-carboxy-5-ureidoimidazoline decarboxylase: SGUI_2188.
(5) (S)-Allantoin <=> Allantoate. (S)-Allantoin + H2O <=> Allantoate (R02425, EC 3.5.2.5). Catalysed by allantoinase: SGUI_2195.
(6) Allantoate <=> Urea. Reaction R02422. No gene is listed for this step.

Further reactions
* D-Ribose 5-phosphate => 5-Phospho-alpha-D-ribose 1-diphosphate. ATP + D-Ribose 5-phosphate <=> AMP + 5-Phospho-alpha-D-ribose 1-diphosphate (R01049, EC 2.7.6.1). Catalysed by ribose-phosphate pyrophosphokinase: SGUI_1343.
* 1-(5'-Phosphoribosyl)-5-amino-4-imidazolecarboxamide <=> 5-Amino-4-imidazolecarboxyamide. 1-(5'-Phosphoribosyl)-5-amino-4-imidazolecarboxamide + Diphosphate <=> 5-Amino-4-imidazolecarboxyamide + 5-Phospho-alpha-D-ribose 1-diphosphate (R04378, EC 2.4.2.7). Catalysed by adenine phosphoribosyltransferase: SGUI_0441.
* Hypoxanthine => IMP. IMP + Diphosphate <=> Hypoxanthine + 5-Phospho-alpha-D-ribose 1-diphosphate (R01132, EC 2.4.2.8). Catalysed by hypoxanthine phosphoribosyltransferase: SGUI_1470.
* Adenine <=> Deoxyadenosine. Deoxyadenosine + Orthophosphate <=> Adenine + 2-Deoxy-D-ribose 1-phosphate (R02557, EC 2.4.2.1). Catalysed by purine-nucleoside phosphorylase: SGUI_3114; purine-nucleoside phosphorylase: SGUI_1622.
* dAMP <=> dADP. ATP + dAMP <=> ADP + dADP (R01547, EC 2.7.4.3). Catalysed by adenylate kinase: SGUI_2922.
* dAMP <=> Deoxyadenosine. dAMP + H2O <=> Deoxyadenosine + Orthophosphate (R02088, EC 3.1.3.5). Catalysed by 5'-nucleotidase: SGUI_1724; 5'-nucleotidase: SGUI_0527.
* Deoxyadenosine => Deoxyinosine. Deoxyadenosine + H2O <=> Deoxyinosine + Ammonia (R02556, EC 3.5.4.4). Catalysed by adenosine deaminase: SGUI_2863, SGUI_3102.
* Deoxyinosine <=> Hypoxanthine. Deoxyinosine + Orthophosphate <=> Hypoxanthine + 2-Deoxy-D-ribose 1-phosphate (R02748, EC 2.4.2.1). Catalysed by purine-nucleoside phosphorylase: SGUI_3114; purine-nucleoside phosphorylase: SGUI_1622.
* AMP <=> Adenine. AMP + Diphosphate <=> Adenine + 5-Phospho-alpha-D-ribose 1-diphosphate (R00190, EC 2.4.2.7). Catalysed by adenine phosphoribosyltransferase: SGUI_0441.
* Adenosine <=> Adenine. Adenosine + Orthophosphate <=> Adenine + alpha-D-Ribose 1-phosphate (R01561, EC 2.4.2.1). Catalysed by purine-nucleoside phosphorylase: SGUI_3114; purine-nucleoside phosphorylase: SGUI_1622; purine-nucleoside/S-methyl-5'-thioadenosine phosphorylase / adenosine deaminase: SGUI_0874.
* Xanthine => Xanthosine 5'-phosphate. Xanthosine 5'-phosphate + Diphosphate <=> Xanthine + 5-Phospho-alpha-D-ribose 1-diphosphate (R02142, EC 2.4.2.8). Catalysed by hypoxanthine phosphoribosyltransferase: SGUI_1470.
* Xanthosine 5'-phosphate => Xanthosine. Xanthosine 5'-phosphate + H2O <=> Xanthosine + Orthophosphate (R02719, EC 3.1.3.5). Catalysed by 5'-nucleotidase: SGUI_1724; 5'-nucleotidase: SGUI_0527.
* Xanthosine <=> Xanthine. Xanthosine + Orthophosphate <=> Xanthine + alpha-D-Ribose 1-phosphate (R02297, EC 2.4.2.1). Catalysed by purine-nucleoside phosphorylase: SGUI_3114; purine-nucleoside phosphorylase: SGUI_1622.
* (S)-Ureidoglycine => (S)-Ureidoglycolate. (S)-Ureidoglycine + H2O <=> (S)-Ureidoglycolate + Ammonia (R05554, EC 3.5.3.26). Catalysed by (S)-ureidoglycine aminohydrolase: SGUI_3181.
* Carbamoyl phosphate => HCO3- + Ammonia. ATP + Ammonia + HCO3- <=> ADP + Carbamoyl phosphate + H2O (R00150, EC 2.7.2.2). Catalysed by carbamate kinase: SGUI_2298.
* ADP => P1,P4-Bis(5'-adenosyl)tetraphosphate. ADP + ATP <=> Orthophosphate + P1,P4-Bis(5'-adenosyl)tetraphosphate (R00126, EC 2.7.7.53). Catalysed by ATP adenylyltransferase: SGUI_0455.
* 3',5'-Cyclic AMP => AMP. 3',5'-Cyclic AMP + H2O <=> AMP (R00191, EC 3.1.4.53). Catalysed by 3',5'-cyclic-AMP phosphodiesterase: SGUI_2134.
* GMP => IMP. IMP + Ammonia + NADP+ <=> GMP + NADPH + H+ (R01134, EC 1.7.1.7). Catalysed by GMP reductase: SGUI_0131.
* Guanine => GMP. GMP + Diphosphate <=> Guanine + 5-Phospho-alpha-D-ribose 1-diphosphate (R01229, EC 2.4.2.8). Catalysed by hypoxanthine phosphoribosyltransferase: SGUI_1470.
* dGTP => dGMP. dGTP + H2O <=> dGMP + Diphosphate (R01855, EC 3.6.1.-). Catalysed by XTP/dITP diphosphohydrolase: SGUI_1169.
* dGMP <=> Deoxyguanosine. dGMP + H2O <=> Deoxyguanosine + Orthophosphate (R01968, EC 3.1.3.5). Catalysed by 5'-nucleotidase: SGUI_1724; 5'-nucleotidase: SGUI_0527.
* dGMP <=> dGDP. ATP + dGMP <=> ADP + dGDP (R02090, EC 2.7.4.8). Catalysed by guanylate kinase: SGUI_0198.
* N6-Succino-2-amino-2'-deoxyadenylate => dZMP. N6-Succino-2-amino-2'-deoxyadenylate <=> dZMP + Fumarate (R12851, EC 4.3.2.2). Catalysed by adenylosuccinate lyase: SGUI_1649.
* dZMP => dZDP. dZMP + ATP <=> dZDP + ADP (R12852, EC 2.7.4.8). Catalysed by guanylate kinase: SGUI_0198.
* dZDP => dZTP. dZDP + ATP <=> dZTP + ADP (R12853, EC 2.7.4.6). Catalysed by nucleoside-diphosphate kinase: SGUI_1088.
* Deoxyguanosine <=> Guanine. Deoxyguanosine + Orthophosphate <=> Guanine + 2-Deoxy-D-ribose 1-phosphate (R01969, EC 2.4.2.1). Catalysed by purine-nucleoside phosphorylase: SGUI_3114; purine-nucleoside phosphorylase: SGUI_1622.
* dGTP => Deoxyguanosine. dGTP + H2O <=> Deoxyguanosine + Triphosphate (R01856, EC 3.1.5.1). Catalysed by dGTPase: SGUI_0095.
* GTP => Guanosine 3'-diphosphate 5'-triphosphate. ATP + GTP <=> AMP + Guanosine 3'-diphosphate 5'-triphosphate (R00429, EC 2.7.6.5). Catalysed by GTP diphosphokinase / guanosine-3',5'-bis(diphosphate) 3'-diphosphatase: SGUI_0440; GTP pyrophosphokinase: SGUI_0436.
* Guanosine 3'-diphosphate 5'-triphosphate <=> Guanosine 3',5'-bis(diphosphate). Guanosine 3'-diphosphate 5'-triphosphate + H2O <=> Guanosine 3',5'-bis(diphosphate) + Orthophosphate (R03409, EC 3.6.1.11, 3.6.1.40). Catalysed by exopolyphosphatase / guanosine-5'-triphosphate,3'-diphosphate pyrophosphatase: SGUI_1328, SGUI_1439.
* Guanosine 3',5'-bis(diphosphate) <=> GDP. Guanosine 3',5'-bis(diphosphate) + H2O <=> GDP + Diphosphate (R00336, EC 3.1.7.2). Catalysed by GTP diphosphokinase / guanosine-3',5'-bis(diphosphate) 3'-diphosphatase: SGUI_0440.
* IDP <=> ITP. ATP + IDP <=> ADP + ITP (R00722, EC 2.7.4.6). Catalysed by nucleoside-diphosphate kinase: SGUI_1088.
* ITP => IMP. ITP + H2O <=> IMP + Diphosphate (R00720, EC 3.6.1.66). Catalysed by XTP/dITP diphosphohydrolase: SGUI_1169.
* alpha-D-Ribose 1-phosphate <=> D-Ribose 5-phosphate (R01057, EC 5.4.2.2). Catalysed by phosphoglucomutase: SGUI_1226.
* XTP => Xanthosine 5'-phosphate. XTP + H2O <=> Xanthosine 5'-phosphate + Diphosphate (R02720, EC 3.6.1.66). Catalysed by XTP/dITP diphosphohydrolase: SGUI_1169.
* dIDP <=> dITP. ATP + dIDP <=> ADP + dITP (R03530, EC 2.7.4.6). Catalysed by nucleoside-diphosphate kinase: SGUI_1088.
* dITP => 2'-Deoxyinosine 5'-phosphate. dITP + H2O <=> 2'-Deoxyinosine 5'-phosphate + Diphosphate (R03531, EC 3.6.1.66). Catalysed by XTP/dITP diphosphohydrolase: SGUI_1169.
* Sulfate => Adenylyl sulfate. ATP + Sulfate <=> Diphosphate + Adenylyl sulfate (R00529, EC 2.7.7.4). Catalysed by sulfate adenylyltransferase subunit 1: SGUI_2407, SGUI_2414; sulfate adenylyltransferase subunit 2: SGUI_2405, SGUI_2413; sulfate adenylyltransferase: SGUI_2400.
* Adenylyl sulfate => P1,P4-Bis(5'-adenosyl)tetraphosphate. Adenylyl sulfate + ATP <=> Sulfate + P1,P4-Bis(5'-adenosyl)tetraphosphate (R01618, EC 2.7.7.53). Catalysed by ATP adenylyltransferase: SGUI_0455.

The pathway described above: Purine metabolism - Serinicoccus hydrothermalis
KEGG pathway serj00230
Class: Metabolism > Nucleotide metabolism

Modules complete in this genome
* De novo purine biosynthesis, PRPP + glutamine => IMP (M00048)
* Adenine ribonucleotide biosynthesis, IMP => ADP,ATP (M00049)
* Guanine ribonucleotide biosynthesis, IMP => GDP,GTP (M00050)
* Deoxyribonucleotide biosynthesis, ADP/GDP/CDP/UDP => dATP/dGTP/dCTP/dUTP (M00053)
* PRPP biosynthesis, ribose-5P => PRPP (M00005)
* Guanine ribonucleotide degradation, GMP => Urate (M00959)
* Adenine ribonucleotide degradation, AMP => Urate (M00958)
